L-tryptophan biosynthesis in Treponema berlinense

Class: Amino-acid biosynthesis. Proteins placed by automatic annotation (unreviewed entries).

Sub-pathway: L-tryptophan from chorismate
Step 2 of 5: anthranilate phosphoribosyltransferase (EC 2.4.2.18). Genes: trpD (SAMN02745152_02081, A0A1T4QQZ7)
  N-(5-phospho-beta-D-ribosyl)anthranilate + diphosphate = 5-phospho-alpha-D-ribose 1-diphosphate + anthranilate [RHEA:11768]
Step 4 of 5: indole-3-glycerol-phosphate synthase (EC 4.1.1.48); phosphoribosylanthranilate isomerase (EC 5.3.1.24). Genes: trpF (SAMN02745152_02082, A0A1T4QR78)
  1-(2-carboxyphenylamino)-1-deoxy-D-ribulose 5-phosphate + H(+) = (1S,2R)-1-C-(indol-3-yl)glycerol 3-phosphate + CO2 + H2O [RHEA:23476]
  N-(5-phospho-beta-D-ribosyl)anthranilate = 1-(2-carboxyphenylamino)-1-deoxy-D-ribulose 5-phosphate [RHEA:21540]
Step 5 of 5: tryptophan synthase (EC 4.2.1.20). Genes: trpB (SAMN02745152_01029, A0A1T4MVT7), trpA (SAMN02745152_01028, A0A1T4MWB3)
  (1S,2R)-1-C-(indol-3-yl)glycerol 3-phosphate + L-serine = D-glyceraldehyde 3-phosphate + L-tryptophan + H2O [RHEA:10532]
